Phagosome - Argiope bruennichi (wasp spider)
KEGG pathway abru04145
Organism: Argiope bruennichi (wasp spider) (Eukaryotes > Animals > other Arthropods > Chelicerates)
Projected from a reference pathway through KEGG orthologs, so not all of it need apply to this organism.
Class: Cellular Processes > Transport and catabolism

## Interactions and regulation (reference wiring, genes placed by orthology)
  The complex of 129989455 [EEA1] + Rab5 binds Pi3K59F.
  The complex of Dhc64C group (Dhc64C, btv, Dlic, 129972193 [DYNC1I], 129962140 [DYNC1I], 129975943 [DYNC1LI]) + 129968159 [RAB7A]/129960538 [RAB7A]/129962832 [RAB7A] binds the complex of 129968666 [TUBA] group (129968666 [TUBA], 129971397 [TUBA], 129972808 [TUBA], 129962571 [TUBA], 129976437 [TUBA], 129976512 [TUBA], 129978379 [TUBA], 129965493 [TUBA]) + 129966791 [TUBB] group (129966791 [TUBB], 129968165 [TUBB], 129988168 [TUBB], 129988180 [TUBB], 129960435 [TUBB], 129976424 [TUBB]).
  129968666 [TUBA] group binds 129966791 [TUBB] group.

## Genes
  Syx7 (129971159): syntaxin-7-like [K13813]
  129988208: actin, clone 403-like [K05692]
  129988389: actin, clone 403 [K05692]
  129980871: actin, clone 403-like [K05692]
  Syx18 (129985290): syntaxin-18-like [K08492]
  Sec22 (129989452): vesicle-trafficking protein SEC22b-like [K08517]
  Rab5 (129967138): ras-related protein Rab-5B-like [K07888]
  129989455: early endosome antigen 1-like isoform X1 [K12478]
  Pi3K59F (129961772): phosphatidylinositol 3-kinase catalytic subunit type 3-like [K00914; EC 2.7.1.137]
  Hrs (129965773): hepatocyte growth factor-regulated tyrosine kinase substrate-like [K12182]
  129968593: V-type proton ATPase catalytic subunit A [K02145; EC 7.1.2.2]
  Vha55 (129955014): V-type proton ATPase subunit B [K02147]
  Vha44 (129957391): V-type proton ATPase subunit C-like [K02148]
  129957159: V-type proton ATPase subunit D 1-like [K02149]
  129980752: V-type proton ATPase subunit D 1-like [K02149]
  Vha26 (129989242): V-type proton ATPase subunit E-like [K02150]
  Vha14-1 (129972976): V-type proton ATPase subunit F-like [K02151]
  129967140: V-type proton ATPase subunit G-like [K02152]
  129957638: V-type proton ATPase subunit G-like [K02152]
  129984394: V-type proton ATPase subunit e 2-like [K02153]
  Vha100-1 (129963644): V-type proton ATPase 116 kDa subunit a 1-like isoform X1 [K02154]
  129980813: V-type proton ATPase 116 kDa subunit a 1-like isoform X1 [K02154]
  VhaAC39-1 (129963077): V-type proton ATPase subunit d 1 [K02146]
  VhaSFD (129975234): V-type proton ATPase subunit H-like isoform X1 [K02144]
  129962844: V-type proton ATPase subunit H-like [K02144]
  129968217: V-type proton ATPase 16 kDa proteolipid subunit c-like [K02155]
  129958663: V-type proton ATPase 16 kDa proteolipid subunit c-like [K02155]
  129962187: V-type proton ATPase 16 kDa proteolipid subunit c-like [K02155]
  129966677: V-type proton ATPase 21 kDa proteolipid subunit c''-like [K03661]
  129960488: uncharacterized protein LOC129960488 [K03662]
  129968159: ras-related protein rab7-like [K07897; EC 3.6.5.2]
  129960538: ras-related protein rab7 [K07897; EC 3.6.5.2]
  129962832: ras-related protein Rab-7a-like [K07897; EC 3.6.5.2]
  Dhc64C (129965635): dynein heavy chain, cytoplasmic-like isoform X1 [K10413]
  btv (129985220): cytoplasmic dynein 2 heavy chain 1-like [K10414]
  129972193: cytoplasmic dynein 1 intermediate chain 2-like isoform X1 [K10415]
  129962140: cytoplasmic dynein 1 intermediate chain 2-like isoform X1 [K10415]
  129975943: cytoplasmic dynein 1 light intermediate chain 1-like [K10416]
  Dlic (129976559): cytoplasmic dynein 1 light intermediate chain 2-like [K10416]
  129968666: tubulin alpha-1A chain [K07374]
  129971397: tubulin alpha-2/alpha-4 chain [K07374]
  129972808: tubulin alpha chain-like [K07374]
  129962571: tubulin alpha-1C chain-like [K07374]
  129976437: tubulin alpha chain, testis-specific-like [K07374]
  129976512: tubulin alpha chain, testis-specific-like [K07374]
  129978379: tubulin alpha chain [K07374]
  129965493: tubulin alpha-1A chain-like isoform X1 [K07374]
  129966791: tubulin beta chain-like [K07375]
  129968165: tubulin beta-4B chain [K07375]
  129988168: tubulin beta chain-like [K07375]
  129988180: tubulin beta chain [K07375]
  129960435: tubulin beta chain-like [K07375]
  129976424: tubulin beta chain-like [K07375]
  129968625: lysosome-associated membrane glycoprotein 1-like [K06528]
  129969368: lysosome-associated membrane glycoprotein 2-like [K06528]
  fab1 (129956499): 1-phosphatidylinositol 3-phosphate 5-kinase-like [K00921; EC 2.7.1.150]
  129981884: cation-dependent mannose-6-phosphate receptor-like [K10089]
  129966985: cation-dependent mannose-6-phosphate receptor-like [K10089]
  Nos (129971381): nitric oxide synthase, salivary gland-like isoform X1 [K13240; EC 1.14.13.39]
  129969083: procathepsin L-like [K01365; EC 3.4.22.15]
  129958253: procathepsin L-like isoform X1 [K01365; EC 3.4.22.15]
  129971215: procathepsin L-like [K01365; EC 3.4.22.15]
  129960395: procathepsin L-like [K01365; EC 3.4.22.15]
  129980556: procathepsin L-like [K01365; EC 3.4.22.15]
  129980559: procathepsin L-like [K01365; EC 3.4.22.15]
  129980560: procathepsin L-like [K01365; EC 3.4.22.15]
  129980561: procathepsin L-like [K01365; EC 3.4.22.15]
  129980562: procathepsin L-like isoform X1 [K01365; EC 3.4.22.15]
  129980563: procathepsin L-like [K01365; EC 3.4.22.15]
  129980564: procathepsin L-like [K01365; EC 3.4.22.15]
  129980565: procathepsin L-like [K01365; EC 3.4.22.15]
  129980566: procathepsin L-like [K01365; EC 3.4.22.15]
  129980567: procathepsin L-like [K01365; EC 3.4.22.15]
  129980568: procathepsin L-like [K01365; EC 3.4.22.15]
  129980627: uncharacterized protein LOC129980627 [K01365; EC 3.4.22.15]
  129980977: procathepsin L-like [K01365; EC 3.4.22.15]
  129980978: procathepsin L-like isoform X1 [K01365; EC 3.4.22.15]
  129980979: procathepsin L-like isoform X1 [K01365; EC 3.4.22.15]
  Sec61alpha (129963063): protein transport protein Sec61 subunit alpha [K10956]
  Sec61beta (129976601): protein transport protein Sec61 subunit beta-like isoform X1 [K09481]
  129957043: calreticulin-like [K08057]
  Cnx99A (129968890): calnexin-like [K08054]
  mys (129984141): integrin beta-PS-like [K05719]
  129968904: integrin beta-PS-like [K05719]
  129981330: integrin beta-PS-like isoform X1 [K05719]
  129959701: cartilage oligomeric matrix protein-like [K04659]
  129961023: cartilage oligomeric matrix protein-like [K04659]
  129957800: macrophage mannose receptor 1-like [K06560]
  129975665: macrophage mannose receptor 1-like [K06560]
  129981675: sensory neuron membrane protein 1-like [K13885]
  129968749: scavenger receptor class B member 1-like isoform X1 [K13885]
  129985164: ras-related C3 botulinum toxin substrate 1-like isoform X1 [K04392]
  129988390: ras-related C3 botulinum toxin substrate 1 [K04392]
  129969624: uncharacterized protein LOC129969624 [K04392]
  129959347: uncharacterized protein LOC129959347 [K04392]
  Mtl (129963871): ras-related C3 botulinum toxin substrate 1-like [K04392]
  129965713: ras-related protein ced-10-like [K04392]
